Organism: Corynebacterium oculi. Proteins placed by automatic annotation (unreviewed entries).

Sub-pathway: UMP from uracil
Step 1 of 1: uracil phosphoribosyltransferase (EC 2.4.2.9). Genes: upp (Cocul_00973, A0A0Q0YD30)
  UMP + diphosphate = 5-phospho-alpha-D-ribose 1-diphosphate + uracil [RHEA:13017]

Pathway: UMP biosynthesis via salvage pathway (pyrimidine metabolism) in Corynebacterium oculi.
